Organism: Lunatimonas lonarensis. Proteins placed by automatic annotation (unreviewed entries).

Sub-pathway: menaquinol from 1,4-dihydroxy-2-naphthoate
Step 1 of 2: 1,4-dihydroxy-2-naphthoate polyprenyltransferase (EC 2.5.1.74). Genes: menA (ADIS_0868, R7ZXI7)
  an all-trans-polyprenyl diphosphate + 1,4-dihydroxy-2-naphthoate + H(+) = a 2-demethylmenaquinol + CO2 + diphosphate [RHEA:26478]
Step 2 of 2: demethylmenaquinone methyltransferase (EC 2.1.1.163). Genes: menG (ADIS_1847, R7ZUC0)
  a 2-demethylmenaquinol + S-adenosyl-L-methionine = a menaquinol + S-adenosyl-L-homocysteine + H(+) [RHEA:42640]

Not placed at a step:
Member: 2-succinyl-5-enolpyruvyl-6-hydroxy-3-cyclohexene-1-carboxylic-acid synthase (EC 2.2.1.9). Genes: menD (ADIS_2886, R7ZQN7)
  isochorismate + 2-oxoglutarate + H(+) = 5-enolpyruvoyl-6-hydroxy-2-succinyl-cyclohex-3-ene-1-carboxylate + CO2 [RHEA:25593]
Member: 1,4-dihydroxy-2-naphthoyl-CoA synthase (EC 4.1.3.36). Genes: menB (ADIS_3215, R7ZPT8)
  2-succinylbenzoyl-CoA + H(+) = 1,4-dihydroxy-2-naphthoyl-CoA + H2O [RHEA:26562]

Pathway: menaquinone biosynthesis (quinol/quinone metabolism) in Lunatimonas lonarensis.
